AMP biosynthesis via salvage pathway in Phaeodactylum tricornutum CCAP 1055/1

Class: Purine metabolism. Proteins placed by automatic annotation (unreviewed entries).

Sub-pathway: AMP from adenosine
Step 1 of 1: adenosine kinase (EC 2.7.1.20). Genes: PHATRDRAFT_51242 (B7GCE4)
  adenosine + ATP = AMP + ADP + H(+) [RHEA:20824]
